Glycine biosynthesis in Treponema berlinense

Class: Amino-acid biosynthesis. Proteins placed by automatic annotation (unreviewed entries).

Sub-pathway: glycine from L-serine
Step 1 of 1: glycine hydroxymethyltransferase (EC 2.1.2.1). Genes: glyA (SAMN02745152_00825, A0A1T4MA96)
  (6R)-5,10-methylene-5,6,7,8-tetrahydrofolate + glycine + H2O = (6S)-5,6,7,8-tetrahydrofolate + L-serine [RHEA:15481]
